Organism: Dolosigranulum pigrum KPL3911, genome GCF_017655965.1 (Bacilli); 2 of 3 orthologous groups of one pathway present.

- LipA, Lipoate synthase (COG0320; EC 2.8.1.8): FE337_RS02650 (WP_111973909.1, 366 aa)
- LplA, Lipoate-protein ligase A (COG0095; EC 6.3.1.20): FE337_RS01155 (WP_208965693.1, 340 aa), FE337_RS01870 (WP_111949844.1, 291 aa), FE337_RS02655 (WP_112787850.1, 333 aa), FE337_RS06920 (WP_004636724.1, 339 aa)
Not found in this genome: LipB (COG0321)

Pathway or system: Lipoate biosynthesis.
